Cell cycle organisation > mitosis and meiosis > metaphase to anaphase transition > Anaphase-Promoting Complex/Cyclosome (APC/C)-dependent ubiquitination > APC/C E3 ubiquitin protein ligase complex > arc lamp subcomplex > component APC7
Triticum aestivum, MapMan bin assignment (PLAZA 5.0)

Identifier: 13.3.3.1.1.2.3
Parent bin: Cell cycle organisation > mitosis and meiosis > metaphase to anaphase transition > Anaphase-Promoting Complex/Cyclosome (APC/C)-dependent ubiquitination > APC/C E3 ubiquitin protein ligase complex > arc lamp subcomplex

Genes assigned to this bin (3):
- LOC123112664 (anaphase-promoting complex subunit 7)
- LOC123180505 (anaphase-promoting complex subunit 7)
- LOC123191219 (anaphase-promoting complex subunit 7)
